Organism: Magnolia biondii
Source: MapMan bin assignment (PLAZA 5.0)

Genes assigned to this bin (1):
- MBI04_g36030_MAGBIO

MapMan bin: Protein homeostasis > ubiquitin-proteasome system > membrane-associated protein degradation > ER-associated protein degradation (ERAD) > HRD1 E3 ubiquitin ligase complex > E3 ubiquitin ligase component HRD1
Identifier: 19.2.4.2.1.1
Parent bin: Protein homeostasis > ubiquitin-proteasome system > membrane-associated protein degradation > ER-associated protein degradation (ERAD) > HRD1 E3 ubiquitin ligase complex
